Reactions with no subsystem in Natronobacterium gregoryi SP2
Subsystem of KBase model GCF_000230715.2, a genome-scale metabolic model of Natronobacterium gregoryi SP2. It holds 152 reactions and 85 genes.

reaction | equation | compartment | EC | gene rule | PMID
rxn05250_c0: FACOAL160(ISO) | ATP + CoA + fa6 → PPi + AMP + fa6coa | cytosol | 6.2.1.3 | NATGR_RS11530 and NATGR_RS05960 and NATGR_RS05955 | -
rxn00973_c0: citrate hydroxymutase | Citrate ⇌ Isocitrate | cytosol | 4.2.1.3 | acnA and NATGR_RS11545 | -
rxn13783_c0: DNA replication | → DNA replication | cytosol | - | gyrA and dnaG and ligA and NATGR_RS10120 and smc and gyrB and ligA and NATGR_RS14600 and NATGR_RS04010 | -
bio1_biomass: GramNegativeBiomass auto biomass | 35.5403 H2O + 40.1102 ATP + 0.00309647 NAD + 0.00309647 NADP + 0.00309647 CoA + 0.00309647 FAD + 0.00309647 Pyridoxal phosphate + 0.00309647 S-Adenosyl-L-methionine + 0.219088 L-Glutamate + 0.00309647 Heme + 0.00309647 Mn2+ + 0.50987 Glycine + 0.00309647 Zn2+ + 0.427934 L-Alanine + 0.135407 GTP + 0.285438 L-Lysine + 0.200831 L-Aspartate + 0.00309647 GSH + 0.00309647 Sulfate + 0.246697 L-Arginine + 0.0841036 CTP + 0.219088 L-Glutamine + 0.179456 L-Serine + 0.00309647 TPP + 0.00309647 Cu2+ + 0.127801 L-Methionine + 0.0908319 UTP + 0.00309647 Ca2+ + 0.0472019 L-Tryptophan + 0.154519 L-Phenylalanine + 0.120677 L-Tyrosine + 0.0761465 L-Cysteine + 0.00309647 Tetrahydrofolate + 0.00309647 Cl- + 0.375389 L-Leucine + 0.0121101 dATP + 0.00309647 Putrescine + 0.0792636 L-Histidine + 0.184355 L-Proline + 0.200831 L-Asparagine + 0.00309647 Co2+ + 0.352233 L-Valine + 0.211073 L-Threonine + 0.00309647 Calomide + 0.00309647 10-Formyltetrahydrofolate + 0.00309647 K+ + 0.00309647 Riboflavin + 0.0199272 dGTP + 0.00309647 Mg + 0.00309647 Spermidine + 0.241799 L-Isoleucine + 0.00309647 5-Methyltetrahydrofolate + 0.0199272 dCTP + 0.0121101 TTP + 0.00309647 Siroheme + 0.0250106 Bactoprenyl diphosphate + 0.00309647 Fe2+ + 0.00309647 fe3 + 0.00309647 ACP + 0.00309647 2-Demethylmenaquinone 8 + 0.0250106 core oligosaccharide lipid A + 0.00309647 Menaquinone 8 + 0.010648 phosphatidylethanolamine dioctadecanoyl + 0.010648 Phosphatidylglycerol dioctadecanoyl + 0.00309647 Ubiquinone-8 + 0.0250106 Peptidoglycan polymer (n subunits) + 0.010648 Diisoheptadecanoylphosphatidylethanolamine + 0.010648 Dianteisoheptadecanoylphosphatidylethanolamine + 0.010648 Diisoheptadecanoylphosphatidylglycerol + 0.010648 Dianteisoheptadecanoylphosphatidylglycerol + 0.010648 Stearoylcardiolipin (B. subtilis) + 0.010648 Isoheptadecanoylcardiolipin (B. subtilis) + 0.010648 Anteisoheptadecanoylcardiolipin (B. subtilis) + Protein biosynthesis + DNA replication + RNA transcription → 40 ADP + 39.9969 Phosphate + 0.484593 PPi + 40 H+ + 0.00309647 Dimethylbenzimidazole + 0.00309647 Cobinamide + Biomass + 0.00309647 apo-ACP + 0.0250106 Peptidoglycan polymer (n-1 subunits) | cytosol | - | - | -
rxn10199_c0: Peptidoglycan subunit synthesis | Undecaprenyl-diphospho-N-acetylmuramoyl--N-acetylglucosamine-L-ala-D-glu-meso-2-6-diaminopimeloyl-D-ala-D-ala + Peptidoglycan polymer (n-1 subunits) → Bactoprenyl diphosphate + Peptidoglycan polymer (n subunits) | cytosol | - | - | -
rxn10231_c0: isohexadecanoyl-CDPdiacylglycerol-serine O-phosphatidyltransferase | L-Serine + CDP-1,2-diisohexadecanoylglycerol → CMP + 2 H+ + Diisohexadecanoylphosphatidylserine | cytosol | 2.7.8.8 | NATGR_RS04465 | -
rxn10237_c0: isohexadecanoyl-phosphatidylserine decarboxylase | 2 H+ + Diisohexadecanoylphosphatidylserine ⇌ CO2 + Diisohexadecanoylphosphatidylethanolamine | cytosol | 4.1.1.65 | NATGR_RS15965 | -
rxn12637_c0: aminopeptidase | H2O + gly-asp-L ⇌ Glycine + L-Aspartate | cytosol | 3.4.13.18 | map or NATGR_RS03450 | -
rxn12846_c0: Gly-Phe aminopeptidase | H2O + Gly-Phe ⇌ Glycine + L-Phenylalanine | cytosol | 3.4.11.2 | map or NATGR_RS03450 | -
rxn12641_c0: aminopeptidase | H2O + L-alanylglycine ⇌ Glycine + L-Alanine | cytosol | 3.4.13.18 | map or NATGR_RS03450 | -
rxn12847_c0: Gly-Try aminopeptidase | H2O + Gly-Tyr ⇌ Glycine + L-Tyrosine | cytosol | 3.4.11.2 | map or NATGR_RS03450 | -
rxn12646_c0: aminopeptidase | H2O + Gly-Gln ⇌ Glycine + L-Glutamine | cytosol | 3.4.13.18 | map or NATGR_RS03450 | -
rxn12844_c0: Gly-Cys aminopeptidase | H2O + Gly-Cys ⇌ Glycine + L-Cysteine | cytosol | 3.4.11.2 | map or NATGR_RS03450 | -
rxn12634_c0: methionyl aminopeptidase | H2O + gly-glu-L ⇌ L-Glutamate + Glycine | cytosol | - | map or NATGR_RS03450 | -
rxn12640_c0: methionyl aminopeptidase | H2O + ala-L-glu-L ⇌ L-Glutamate + L-Alanine | cytosol | - | map or NATGR_RS03450 | -
rxn02339_c0: 4-Hydroxy-L-glutamate:2-oxoglutarate aminotransferase | 2-Oxoglutarate + 4-Hydroxy-L-glutamate ⇌ L-Glutamate + 4-Hydroxy-2-oxoglutarate | cytosol | 2.6.1.23 | NATGR_RS01225 and NATGR_RS14280 and NATGR_RS04205 and NATGR_RS09940 | -
rxn02792_c0: gamma-glutamyltranspeptidase family protein | L-Glutamate + H+ + L-3-Cyanoalanine → H2O + CO2 + gamma-Glutamyl-3-aminopropiononitrile | cytosol | 2.3.2.2 | NATGR_RS17780 and NATGR_RS18300 | -
rxn12644_c0: methionyl aminopeptidase | H2O + ala-L-Thr-L ⇌ L-Alanine + L-Threonine | cytosol | - | map or NATGR_RS03450 | -
rxn12639_c0: aminopeptidase | H2O + Ala-Gln ⇌ L-Alanine + L-Glutamine | cytosol | 3.4.13.18 | map or NATGR_RS03450 | -
rxn12633_c0: aminopeptidase | H2O + ala-L-asp-L ⇌ L-Alanine + L-Aspartate | cytosol | 3.4.13.18 | map or NATGR_RS03450 | -
rxn12642_c0: aminopeptidase | H2O + Ala-His ⇌ L-Alanine + L-Histidine | cytosol | 3.4.13.18 | map or NATGR_RS03450 | -
rxn12636_c0: methionyl aminopeptidase | H2O + H+ + met-L-ala-L ⇌ L-Alanine + L-Methionine | cytosol | - | map or NATGR_RS03450 | -
rxn12635_c0: aminopeptidase | H2O + Gly-Met ⇌ Glycine + L-Methionine | cytosol | 3.4.13.18 | map or NATGR_RS03450 | -
rxn12845_c0: Gly-Leu aminopeptidase | H2O + Gly-Leu ⇌ Glycine + L-Leucine | cytosol | 3.4.11.2 | map or NATGR_RS03450 | -
rxn12645_c0: methionyl aminopeptidase | H2O + gly-asn-L ⇌ Glycine + L-Asparagine | cytosol | - | map or NATGR_RS03450 | -
rxn10262_c0: isopentadecanoyl-CDPdiacylglycerol:sn-glycerol-3-phosphate 3-phosphatidyltransferase | Glycerol-3-phosphate + CDP-1,2-diisopentadecanoylglycerol ⇌ CMP + Diisopentadecanoylphosphatidylglycerophosphate | cytosol | 2.7.8.5 | NATGR_RS17415 | -
rxn10228_c0: isotetradecanoyl-CDPdiacylglycerol-serine O-phosphatidyltransferase | L-Serine + CDP-1,2-diisotetradecanoylglycerol → CMP + 2 H+ + Diisotetradecanoylphosphatidylserine | cytosol | 2.7.8.8 | NATGR_RS04465 | -
rxn10234_c0: isotetradecanoyl-phosphatidylserine decarboxylase | 2 H+ + Diisotetradecanoylphosphatidylserine ⇌ CO2 + Diisotetradecanoylphosphatidylethanolamine | cytosol | 4.1.1.65 | NATGR_RS15965 | -
rxn11944_c0: Methyltransferase | S-Adenosyl-homocysteine + H+ + 5-Methyltetrahydropteroyltri-L-glutamate ⇌ S-Adenosyl-L-methionine + Tetrahydropteroyltri-L-glutamate | cytosol | 2.1.1.- | NATGR_RS10450 and NATGR_RS10455 | -
rxn13085_c0: Spermidine synthase | S-Adenosyl-L-methionine + Putrescine → CO2 + 5-Methylthioadenosine + Spermidine | cytosol | - | - | -
rxn00125_c0: S-Adenosyl-L-methionine hydrolase | H+ + 5-Methylthioadenosine + L-Homoserine → H2O + S-Adenosyl-L-methionine | cytosol | 3.3.1.2 | - | -
rxn10230_c0: anteisopentadecanoyl-CDPdiacylglycerol-serine O-phosphatidyltransferase | L-Serine + CDP-1,2-dianteisopentadecanoylglycerol → CMP + 2 H+ + Dianteisopentadecanoylphosphatidylserine | cytosol | 2.7.8.8 | NATGR_RS04465 | -
rxn10236_c0: anteisopentadecanoyl-phosphatidylserine decarboxylase | 2 H+ + Dianteisopentadecanoylphosphatidylserine ⇌ CO2 + Dianteisopentadecanoylphosphatidylethanolamine | cytosol | 4.1.1.65 | NATGR_RS15965 | -
rxn05418_c0: 8-methyl-3-oxo-nonanoyl-ACP:NADP+ oxidoreductase | NADPH + H+ + 8-methyl-3-oxo-nonanoyl-ACP ⇌ NADP + 8-methyl-3-hydroxy-nonanoyl-ACP | cytosol | 1.1.1.0 | NATGR_RS08610 and NATGR_RS05670 and NATGR_RS13110 and NATGR_RS12545 and NATGR_RS10080 and NATGR_RS15855 and NATGR_RS01775 and NATGR_RS02045 | -
rxn10060_c0: NAD kinase (dTTP) | NAD + TTP ⇌ NADP + H+ + dTDP | cytosol | 2.7.1.23 | NATGR_RS05780 | -
rxn12638_c0: methionyl aminopeptidase | H2O + gly-pro-L → Glycine + L-Proline | cytosol | - | map or NATGR_RS03450 | -
rxn02268_c0: (S)-2-methylbutanoyl-CoA:oxygen 2,3-oxidoreductase | O2 + 2 2-Methylbutyryl-CoA → 2 H2O + 2 Tiglyl-CoA | cytosol | 1.3.99.2 | (NATGR_RS02255 and NATGR_RS07725 and NATGR_RS16110 and NATGR_RS02265) or NATGR_RS07705 | -
rxn05248_c0: FACOAL150(anteiso) | ATP + CoA + fa4 → PPi + AMP + fa4coa | cytosol | 6.2.1.3 | NATGR_RS11530 and NATGR_RS05960 and NATGR_RS05955 | -
rxn05461_c0: 3-Hydroxyoctodecanoyl-ACP:NADP+ oxidoreductase | NADPH + H+ + 3-Oxooctodecanoyl-ACP ⇌ NADP + 3-Hydroxyoctodecanoyl-ACP | cytosol | 1.1.1.0 | NATGR_RS08610 and NATGR_RS05670 and NATGR_RS13110 and NATGR_RS12545 and NATGR_RS10080 and NATGR_RS15855 and NATGR_RS01775 and NATGR_RS02045 | -
rxn10263_c0: anteisopentadecanoyl-CDPdiacylglycerol:sn-glycerol-3-phosphate 3-phosphatidyltransferase | Glycerol-3-phosphate + CDP-1,2-dianteisopentadecanoylglycerol ⇌ CMP + Dianteisopentadecanoylphosphatidylglycerophosphate | cytosol | 2.7.8.5 | NATGR_RS17415 | -
rxn05229_c0: NCAIR synthetase and NCAIR mutase | ATP + H2CO3 + AIR → ADP + Phosphate + H+ + 5'-Phosphoribosyl-4-carboxy-5-aminoimidazole | cytosol | - | NATGR_RS04195 and NATGR_RS04190 | -
rxn05410_c0: 4-methyl-3-oxo-pentanoyl-ACP:NADP+ oxidoreductase | NADPH + H+ + 4-methyl-3-oxo-pentanoyl-ACP ⇌ NADP + 4-methyl-3-hydroxy-pentanoyl-ACP | cytosol | 1.1.1.0 | NATGR_RS08610 and NATGR_RS05670 and NATGR_RS13110 and NATGR_RS12545 and NATGR_RS10080 and NATGR_RS15855 and NATGR_RS01775 and NATGR_RS02045 | -
rxn05422_c0: 10-methyl-3-oxo-undecanoyl-ACP:NADP+ oxidoreductase | NADPH + H+ + 10-methyl-3-oxo-undecanoyl-ACP ⇌ NADP + 10-methyl-3-hydroxy-undecanoyl-ACP | cytosol | 1.1.1.0 | NATGR_RS08610 and NATGR_RS13110 and NATGR_RS05670 and NATGR_RS10080 and NATGR_RS15855 and NATGR_RS12545 and NATGR_RS01775 and NATGR_RS02045 | -
rxn09997_c0: 4-amino-5-hydroxymethyl-2-methylpyrimidine synthetase | H2O + AIR ⇌ 0.5 O2 + Phosphate + H+ + Glycolaldehyde + Toxopyrimidine | cytosol | - | thiC | -
rxn01072_c0: Ethanolamine:oxygen oxidoreductase (deaminating) | NH3 + H2O2 + Glycolaldehyde → H2O + O2 + Aminoethanol | cytosol | 1.4.3.8 | - | -
rxn06673_c0: Acetyl-CoA:carbon-dioxide ligase (ADP-forming) | Acetyl-CoA + Carboxybiotin-carboxyl-carrier protein → Malonyl-CoA + Holo-[carboxylase] | cytosol | 6.4.1.2 | NATGR_RS02890 | -
rxn13784_c0: RNA transcription | → RNA transcription | cytosol | - | NATGR_RS00460 | -
rxn10264_c0: isohexadecanoyl-CDPdiacylglycerol:sn-glycerol-3-phosphate 3-phosphatidyltransferase | Glycerol-3-phosphate + CDP-1,2-diisohexadecanoylglycerol ⇌ CMP + Diisohexadecanoylphosphatidylglycerophosphate | cytosol | 2.7.8.5 | NATGR_RS17415 | -
rxn00058_c0: Ferrocytochrome-c:oxygen oxidoreductase | O2 + 4 H+ + 4 Cytochrome c2+ ⇌ 2 H2O + 4 Cytochrome c3+ | cytosol | 1.7.2.1, 1.9.3.1 | NATGR_RS00655 | -
rxn00082_c0: N-(omega)-Hydroxyarginine,NADPH:oxygen oxidoreductase | NADPH + O2 + 2 N-(omega)-Hydroxyarginine ⇌ NADP + 5 H+ + 2 Citrulline + 2 NO | cytosol | 1.14.13.39 | NATGR_RS13845 | -
rxn05735_c0: aldehyde dehydrogenase (aminoacetaldehyde, NAD) | H2O + NAD + Aminoacetaldehyde → NADH + Glycine + 2 H+ | cytosol | - | NATGR_RS11290 and NATGR_RS02095 | -
rxn12643_c0: aminopeptidase | H2O + Ala-Leu → L-Alanine + L-Leucine | cytosol | 3.4.13.18 | map or NATGR_RS03450 | -
rxn05251_c0: FACOAL170(anteiso) | ATP + CoA + fa12 → PPi + AMP + fa12coa | cytosol | 6.2.1.3 | NATGR_RS11530 and NATGR_RS05960 and NATGR_RS05955 | -
rxn10215_c0: anteisoheptadecanoyl-1-acylglycerol-3-phosphate O-acyltransferase | fa12coa + 1-anteisoheptadecanoyl-sn-glycerol 3-phosphate → CoA + H+ + 1,2-dianteisoheptadecanoyl-sn-glycerol 3-phosphate | cytosol | 2.3.1.51 | - | -
rxn10221_c0: anteisoheptadecanoyl-phosphatidate cytidylyltransferase | CTP + 1,2-dianteisoheptadecanoyl-sn-glycerol 3-phosphate → PPi + H+ + CDP-1,2-dianteisoheptadecanoylglycerol | cytosol | 2.7.7.41 | - | -
rxn10227_c0: anteisoheptadecanoyl-CDPdiacylglycerol-serine O-phosphatidyltransferase | L-Serine + CDP-1,2-dianteisoheptadecanoylglycerol → CMP + 2 H+ + Dianteisoheptadecanoylphosphatidylserine | cytosol | 2.7.8.8 | NATGR_RS04465 | -
rxn10233_c0: anteisoheptadecanoyl-phosphatidylserine decarboxylase | 2 H+ + Dianteisoheptadecanoylphosphatidylserine ⇌ CO2 + Dianteisoheptadecanoylphosphatidylethanolamine | cytosol | 4.1.1.65 | NATGR_RS15965 | -
rxn10260_c0: anteisoheptadecanoyl-CDPdiacylglycerol:sn-glycerol-3-phosphate 3-phosphatidyltransferase | Glycerol-3-phosphate + CDP-1,2-dianteisoheptadecanoylglycerol ⇌ CMP + Dianteisoheptadecanoylphosphatidylglycerophosphate | cytosol | 2.7.8.5 | NATGR_RS17415 | -
rxn10266_c0: anteisoheptadecanoyl-Phosphatidylglycerophosphate phosphohydrolase | H2O + Dianteisoheptadecanoylphosphatidylglycerophosphate → Phosphate + H+ + Dianteisoheptadecanoylphosphatidylglycerol | cytosol | 3.1.3.27 | - | -
rxn10338_c0: anteisoheptadecanoyl-cardiolipin synthase | 2 Dianteisoheptadecanoylphosphatidylglycerol → Glycerol + Anteisoheptadecanoylcardiolipin (B. subtilis) | cytosol | - | - | -
rxn10206_c0: anteisoheptadecanoyl-glycerol-3-phosphate O-acyltransferase | Glycerol-3-phosphate + fa12coa → CoA + 1-anteisoheptadecanoyl-sn-glycerol 3-phosphate | cytosol | 2.3.1.15 | - | -
rxn13782_c0: Protein biosynthesis | → Protein biosynthesis | cytosol | - | pheS and hisS and NATGR_RS10820 and metG and thrS and NATGR_RS06685 and NATGR_RS12525 and gatA and ileS and NATGR_RS03340 and NATGR_RS08455 and cysS and NATGR_RS17505 and gatC and serS and aspS and alaS and NATGR_RS01130 and leuS and pheT and gatB and lysS | -
rxn05430_c0: 14-methyl-3-oxo-pentadecanoyl-ACP:NADP+ oxidoreductase | NADPH + H+ + 14-methyl-3-oxo-pentadecanoyl-ACP ⇌ NADP + 14-methyl-3-hydroxy-pentadecanoyl-ACP | cytosol | 1.1.1.0 | NATGR_RS08610 and NATGR_RS13110 and NATGR_RS05670 and NATGR_RS10080 and NATGR_RS15855 and NATGR_RS12545 and NATGR_RS01775 and NATGR_RS02045 | -
rxn00137_c0: Adenosine 3',5'-bisphosphate 3'-phosphohydrolase | H2O + Adenosine 3-5-bisphosphate → Phosphate + AMP | cytosol | 3.1.3.7 | NATGR_RS06660 and NATGR_RS00975 | -
rxn10012_c0: acyl-CoA dehydrogenase (decanoyl-CoA) | NADH + H+ + (2E)-Decenoyl-CoA → NAD + Decanoyl-CoA | cytosol | - | NATGR_RS07725 and NATGR_RS02255 and NATGR_RS16110 and NATGR_RS02265 | -
rxn02187_c0: 2-Acetolactate methylmutase | ALCTT ⇌ 2-Oxo-3-hydroxyisovalerate | cytosol | 5.4.99.3 | ilvC | -
rxn04132_c0: rxn04132 | H2O + 5-Hydroxyisourate → CO2 + H+ + (R)-Allantoin | cytosol | - | - | -
rxn05247_c0: FACOAL140(ISO) | ATP + CoA + fa1 → PPi + AMP + fa1coa | cytosol | 6.2.1.3 | NATGR_RS11530 and NATGR_RS05960 and NATGR_RS05955 | -
rxn10229_c0: isopentadecanoyl-CDPdiacylglycerol-serine O-phosphatidyltransferase | L-Serine + CDP-1,2-diisopentadecanoylglycerol → CMP + 2 H+ + Diisopentadecanoylphosphatidylserine | cytosol | 2.7.8.8 | NATGR_RS04465 | -
rxn10235_c0: isopentadecanoyl-phosphatidylserine decarboxylase | 2 H+ + Diisopentadecanoylphosphatidylserine ⇌ CO2 + Diisopentadecanoylphosphatidylethanolamine | cytosol | 4.1.1.65 | NATGR_RS15965 | -
rxn12206_c0: malonate carboxy-lyase (biotin-independent/biotin-dependent) | H+ + Malonate → CO2 + Acetate | cytosol | 4.1.1.88, 4.1.1.89 | NATGR_RS18335 | -
rxn05252_c0: FACOAL170(ISO) | ATP + CoA + fa11 → PPi + AMP + fa11coa | cytosol | 6.2.1.3 | NATGR_RS11530 and NATGR_RS05960 and NATGR_RS05955 | -
rxn10205_c0: isoheptadecanoyl-glycerol-3-phosphate O-acyltransferase | Glycerol-3-phosphate + fa11coa → CoA + 1-isoheptadecanoyl-sn-glycerol 3-phosphate | cytosol | 2.3.1.15 | - | -
rxn10214_c0: isoheptadecanoyl-1-acylglycerol-3-phosphate O-acyltransferase | fa11coa + 1-isoheptadecanoyl-sn-glycerol 3-phosphate → CoA + H+ + 1,2-diisoheptadecanoyl-sn-glycerol 3-phosphate | cytosol | 2.3.1.51 | - | -
rxn10220_c0: isoheptadecanoyl-phosphatidate cytidylyltransferase | CTP + 1,2-diisoheptadecanoyl-sn-glycerol 3-phosphate → PPi + H+ + CDP-1,2-diisoheptadecanoylglycerol | cytosol | 2.7.7.41 | - | -
rxn10226_c0: isoheptadecanoyl-CDPdiacylglycerol-serine O-phosphatidyltransferase | L-Serine + CDP-1,2-diisoheptadecanoylglycerol → CMP + 2 H+ + Diisoheptadecanoylphosphatidylserine | cytosol | 2.7.8.8 | NATGR_RS04465 | -
rxn10232_c0: isoheptadecanoyl-phosphatidylserine decarboxylase | 2 H+ + Diisoheptadecanoylphosphatidylserine ⇌ CO2 + Diisoheptadecanoylphosphatidylethanolamine | cytosol | 4.1.1.65 | NATGR_RS15965 | -
rxn10259_c0: isoheptadecanoyl-CDPdiacylglycerol:sn-glycerol-3-phosphate 3-phosphatidyltransferase | Glycerol-3-phosphate + CDP-1,2-diisoheptadecanoylglycerol ⇌ CMP + Diisoheptadecanoylphosphatidylglycerophosphate | cytosol | 2.7.8.5 | NATGR_RS17415 | -
rxn10265_c0: isoheptadecanoyl-Phosphatidylglycerophosphate phosphohydrolase | H2O + Diisoheptadecanoylphosphatidylglycerophosphate → Phosphate + H+ + Diisoheptadecanoylphosphatidylglycerol | cytosol | 3.1.3.27 | - | -
rxn10337_c0: isoheptadecanoyl-cardiolipin synthase | 2 Diisoheptadecanoylphosphatidylglycerol → Glycerol + Isoheptadecanoylcardiolipin (B. subtilis) | cytosol | - | - | -
rxn00558_c0: D-glucose-6-phosphate aldose-ketose-isomerase | D-glucose-6-phosphate ⇌ D-fructose-6-phosphate | cytosol | 5.3.1.9 | NATGR_RS04910 | -
rxn05249_c0: FACOAL150(ISO) | ATP + CoA + fa3 → PPi + AMP + fa3coa | cytosol | 6.2.1.3 | NATGR_RS11530 and NATGR_RS05960 and NATGR_RS05955 | -
rxn01241_c0: Dihydrolipoamide:NAD+ oxidoreductase | NAD + Dihydrolipoamide ⇌ NADH + H+ + Lipoamide | cytosol | 1.8.1.4 | lpdA | -
rxn05414_c0: 6-methyl-3-oxo-heptanoyl-ACP:NADP+ oxidoreductase | NADPH + H+ + 6-methyl-3-oxo-heptanoyl-ACP ⇌ NADP + 6-methyl-3-hydroxy-heptanoyl-ACP | cytosol | 1.1.1.0 | NATGR_RS08610 and NATGR_RS13110 and NATGR_RS05670 and NATGR_RS10080 and NATGR_RS15855 and NATGR_RS12545 and NATGR_RS01775 and NATGR_RS02045 | -
rxn10013_c0: acyl-CoA dehydrogenase (dodecanoyl-CoA) | NADH + H+ + (2E)-Dodecenoyl-CoA → NAD + Lauroyl-CoA | cytosol | - | NATGR_RS02255 and NATGR_RS07725 and NATGR_RS16110 and NATGR_RS02265 | -
rxn12933_c0: [Acyl-carrier-protein] acetyltransferase | Lauroyl-CoA + ACP → CoA + Dodecanoyl-ACP | cytosol | - | - | -
rxn04133_c0: rxn04133 | H2O + 5-Hydroxyisourate → CO2 + H+ + Allantoin | cytosol | - | - | -
rxn10261_c0: isotetradecanoyl-CDPdiacylglycerol:sn-glycerol-3-phosphate 3-phosphatidyltransferase | Glycerol-3-phosphate + CDP-1,2-diisotetradecanoylglycerol ⇌ CMP + Diisotetradecanoylphosphatidylglycerophosphate | cytosol | 2.7.8.5 | NATGR_RS17415 | -
rxn01923_c0: 2-Methylpropanoyl-CoA:oxygen 2,3-oxidoreductase | O2 + 2 Isobutyryl-CoA → 2 H2O + 2 Methacrylyl-CoA | cytosol | 1.3.99.2 | NATGR_RS07705 | -
rxn05426_c0: 12-methyl-3-oxo-tridecanoyl-ACP:NADP+ oxidoreductase | NADPH + H+ + 12-methyl-3-oxo-tridecanoyl-ACP ⇌ NADP + 12-methyl-3-hydroxy-tridecanoyl-ACP | cytosol | 1.1.1.0 | NATGR_RS08610 and NATGR_RS05670 and NATGR_RS13110 and NATGR_RS12545 and NATGR_RS10080 and NATGR_RS15855 and NATGR_RS01775 and NATGR_RS02045 | -
rxn12224_c0: 2-octaprenyl-6-methoxyphenol hydroxylase | O2 + 2-Octaprenyl-6-methoxyphenol → H2O + 2-Octaprenyl-6-methoxy-1,4-benzoquinone | cytosol | - | - | -
rxn12239_c0: 4-hydroxy-benzyl-alcohol dehydrogenase | NAD + 4-Hydroxy-benzylalcohol → NADH + H+ + p-Hydroxybenzaldehyde | cytosol | - | - | -
rxn12008_c0: rxn12008 | Isopentenyldiphosphate + all-trans-Heptaprenyl diphosphate → PPi + H+ + Farnesylfarnesylgeraniol | cytosol | 2.5.1.- | - | -
rxn10336_c0: stearoyl-cardiolipin synthase | 2 Phosphatidylglycerol dioctadecanoyl → Glycerol + Stearoylcardiolipin (B. subtilis) | cytosol | - | - | -
rxn12225_c0: 2-octaprenylphenol hydroxylase | O2 + 2 2-Octaprenylphenol → 2 2-Octaprenyl-6-hydroxyphenol | cytosol | - | - | -
rxn05401_c0: 13-methyl-3-oxo-tetra-decanoyl-ACP:NADP+ oxidoreductase | NADPH + H+ + 13-methyl-3-oxo-tetra-decanoyl-ACP ⇌ NADP + 13-methyl-3-hydroxy-tetra-decanoyl-ACP | cytosol | 1.1.1.0 | NATGR_RS08610 and NATGR_RS13110 and NATGR_RS05670 and NATGR_RS10080 and NATGR_RS15855 and NATGR_RS12545 and NATGR_RS01775 and NATGR_RS02045 | -
rxn05402_c0: 13-methyl-3-hydroxy-tetra-decanoyl-ACP hydro-lyase | 13-methyl-3-hydroxy-tetra-decanoyl-ACP → H2O + 13-methyl-trans-tetra-dec-2-enoyl-ACP | cytosol | 4.2.1.0 | - | -
rxn05443_c0: 13-methyl-trans-tetra-dec-2-enoyl-ACP:NAD+ oxidoreductase (A-specific) | NADH + H+ + 13-methyl-trans-tetra-dec-2-enoyl-ACP → NAD + 13-methyl-tetra-decanoyl-ACP | cytosol | 1.3.1.0 | - | -
rxn05404_c0: 13-methyl-tetra-decanoyl-ACP:malonyl-[acyl-carrier-protein] C-acyltransferase (decarboxylating) | Malonyl-acyl-carrierprotein- + 13-methyl-tetra-decanoyl-ACP → CO2 + ACP + 15-methyl-3-oxo-hexa-decanoyl-ACP | cytosol | 2.3.1.0 | - | -
rxn05358_c0: 2-methylbutanoyl-CoA:[acyl-carrier-protein] transferase | 2-Methylbutyryl-CoA + ACP → CoA + H+ + 2-methylbutyryl-ACP | cytosol | 2.3.1.0 | - | -
rxn05359_c0: 4-methyl-3-oxo-hexanoyl-ACP:malonyl-[acyl-carrier-protein] C-acyltransferase (decarboxylating) | Malonyl-acyl-carrierprotein- + 2-methylbutyryl-ACP → CO2 + ACP + 4-methyl-3-oxo-hexanoyl-ACP | cytosol | 2.3.1.0 | - | -
rxn05457_c0: [Acyl-carrier-protein] acetyltransferase | Myristoyl-CoA + ACP → CoA + Myristoyl-ACP | cytosol | - | - | -
rxn05383_c0: 3-methylbutanoyl-CoA:[acyl-carrier-protein] transferase | Isovaleryl-CoA + ACP → CoA + H+ + isovaleryl-ACP | cytosol | 2.3.1.0 | - | -
rxn05384_c0: 3-methylbutanoyl-ACP:malonyl-[acyl-carrier-protein] C-acyltransferase (decarboxylating) | Malonyl-acyl-carrierprotein- + isovaleryl-ACP → CO2 + ACP + 5-methyl-3-oxo-hexanoyl-ACP | cytosol | 2.3.1.0 | - | -
rxn05385_c0: 5-methyl-3-oxo-hexanoyl-ACP:NADP+ oxidoreductase | NADPH + H+ + 5-methyl-3-oxo-hexanoyl-ACP ⇌ NADP + 5-methyl-3-hydroxy-hexanoyl-ACP | cytosol | 1.1.1.0 | NATGR_RS08610 and NATGR_RS13110 and NATGR_RS05670 and NATGR_RS10080 and NATGR_RS15855 and NATGR_RS12545 and NATGR_RS01775 and NATGR_RS02045 | -
rxn05386_c0: 5-methyl-3-hydroxy-hexanoyl-ACP hydro-lyase | 5-methyl-3-hydroxy-hexanoyl-ACP → H2O + 5-methyl-trans-hex-2-enoyl-ACP | cytosol | 4.2.1.0 | - | -
rxn05439_c0: 5-methyl-trans-hex-2-enoyl-ACP:NAD+ oxidoreductase (A-specific) | NADH + H+ + 5-methyl-trans-hex-2-enoyl-ACP → NAD + 5-methyl-hexanoyl-ACP | cytosol | 1.3.1.0 | - | -
rxn05388_c0: 5-methyl-hexanoyl-ACP:malonyl-[acyl-carrier-protein] C-acyltransferase (decarboxylating) | Malonyl-acyl-carrierprotein- + 5-methyl-hexanoyl-ACP → CO2 + ACP + 7-methyl-3-oxo-octanoyl-ACP | cytosol | 2.3.1.0 | - | -
rxn05389_c0: 7-methyl-3-oxo-octanoyl-ACP:NADP+ oxidoreductase | NADPH + H+ + 7-methyl-3-oxo-octanoyl-ACP ⇌ NADP + 7-methyl-3-hydroxy-octanoyl-ACP | cytosol | 1.1.1.0 | NATGR_RS08610 and NATGR_RS05670 and NATGR_RS13110 and NATGR_RS12545 and NATGR_RS10080 and NATGR_RS15855 and NATGR_RS01775 and NATGR_RS02045 | -
rxn05390_c0: 7-methyl-3-hydroxy-octanoyl-ACP hydro-lyase | 7-methyl-3-hydroxy-octanoyl-ACP → H2O + 7-methyl-trans-oct-2-enoyl-ACP | cytosol | 4.2.1.0 | - | -
rxn05440_c0: 7-methyl-trans-oct-2-enoyl-ACP:NAD+ oxidoreductase (A-specific) | NADH + H+ + 7-methyl-trans-oct-2-enoyl-ACP → NAD + 7-methyl-octanoyl-ACP | cytosol | 1.3.1.0 | - | -
rxn05392_c0: 7-methyl-octanoyl-ACP:malonyl-[acyl-carrier-protein] C-acyltransferase (decarboxylating) | Malonyl-acyl-carrierprotein- + 7-methyl-octanoyl-ACP → CO2 + ACP + 9-methyl-3-oxo-decanoyl-ACP | cytosol | 2.3.1.0 | - | -
rxn05393_c0: 9-methyl-3-oxo-decanoyl-ACP:NADP+ oxidoreductase | NADPH + H+ + 9-methyl-3-oxo-decanoyl-ACP ⇌ NADP + 9-methyl-3-hydroxy-decanoyl-ACP | cytosol | 1.1.1.0 | NATGR_RS08610 and NATGR_RS05670 and NATGR_RS13110 and NATGR_RS12545 and NATGR_RS10080 and NATGR_RS15855 and NATGR_RS01775 and NATGR_RS02045 | -
rxn05394_c0: 9-methyl-3-hydroxy-decanoyl-ACP hydro-lyase | 9-methyl-3-hydroxy-decanoyl-ACP → H2O + 9-methyl-trans-dec-2-enoyl-ACP | cytosol | 4.2.1.0 | - | -
rxn05441_c0: 9-methyl-trans-dec-2-enoyl-ACP:NAD+ oxidoreductase (A-specific) | NADH + H+ + 9-methyl-trans-dec-2-enoyl-ACP → NAD + 9-methyl-decanoyl-ACP | cytosol | 1.3.1.0 | - | -
rxn05396_c0: 9-methyl-decanoyl-ACP:malonyl-[acyl-carrier-protein] C-acyltransferase (decarboxylating) | Malonyl-acyl-carrierprotein- + 9-methyl-decanoyl-ACP → CO2 + ACP + 11-methyl-3-oxo-dodecanoyl-ACP | cytosol | 2.3.1.0 | - | -
rxn05397_c0: 11-methyl-3-oxo-dodecanoyl-ACP:NADP+ oxidoreductase | NADPH + H+ + 11-methyl-3-oxo-dodecanoyl-ACP ⇌ NADP + 11-methyl-3-hydroxy-dodecanoyl-ACP | cytosol | 1.1.1.0 | NATGR_RS08610 and NATGR_RS13110 and NATGR_RS05670 and NATGR_RS10080 and NATGR_RS15855 and NATGR_RS12545 and NATGR_RS01775 and NATGR_RS02045 | -
rxn05398_c0: 11-methyl-3-hydroxy-dodecanoyl-ACP hydro-lyase | 11-methyl-3-hydroxy-dodecanoyl-ACP → H2O + 11-methyl-trans-dodec-2-enoyl-ACP | cytosol | 4.2.1.0 | - | -
rxn05442_c0: 11-methyl-trans-dodec-2-enoyl-ACP:NAD+ oxidoreductase (A-specific) | NADH + H+ + 11-methyl-trans-dodec-2-enoyl-ACP → NAD + 11-methyl-dodecanoyl-ACP | cytosol | 1.3.1.0 | - | -
rxn05400_c0: 11-methyl-dodecanoyl-ACP:malonyl-[acyl-carrier-protein] C-acyltransferase (decarboxylating) | Malonyl-acyl-carrierprotein- + 11-methyl-dodecanoyl-ACP → CO2 + ACP + 13-methyl-3-oxo-tetra-decanoyl-ACP | cytosol | 2.3.1.0 | - | -
rxn05360_c0: 4-methyl-3-oxo-hexanoyl-ACP:NADP+ oxidoreductase | NADPH + H+ + 4-methyl-3-oxo-hexanoyl-ACP ⇌ NADP + 4-methyl-3-hydroxy-hexanoyl-ACP | cytosol | 1.1.1.0 | NATGR_RS08610 and NATGR_RS13110 and NATGR_RS05670 and NATGR_RS10080 and NATGR_RS15855 and NATGR_RS12545 and NATGR_RS01775 and NATGR_RS02045 | -
rxn05361_c0: 4-methyl-3-hydroxy-hexanoyl-ACP hydro-lyase | 4-methyl-3-hydroxy-hexanoyl-ACP → H2O + 4-methyl-trans-hex-2-enoyl-ACP | cytosol | 4.2.1.0 | - | -
rxn05433_c0: 4-methyl-trans-hex-2-enoyl-ACP:NAD+ oxidoreductase (A-specific) | NADH + H+ + 4-methyl-trans-hex-2-enoyl-ACP → NAD + 4-methyl-hexanoyl-ACP | cytosol | 1.3.1.0 | - | -
rxn05363_c0: 4-methyl-hexanoyl-ACP:malonyl-[acyl-carrier-protein] C-acyltransferase (decarboxylating) | Malonyl-acyl-carrierprotein- + 4-methyl-hexanoyl-ACP → CO2 + ACP + 6-methyl-3-oxo-octanoyl-ACP | cytosol | 2.3.1.0 | - | -
rxn05364_c0: 6-methyl-3-oxo-octanoyl-ACP:NADP+ oxidoreductase | NADPH + H+ + 6-methyl-3-oxo-octanoyl-ACP ⇌ NADP + 6-methyl-3-hydroxy-octanoyl-ACP | cytosol | 1.1.1.0 | NATGR_RS08610 and NATGR_RS13110 and NATGR_RS05670 and NATGR_RS10080 and NATGR_RS15855 and NATGR_RS12545 and NATGR_RS01775 and NATGR_RS02045 | -
rxn05365_c0: 6-methyl-3-hydroxy-octanoyl-ACP hydro-lyase | 6-methyl-3-hydroxy-octanoyl-ACP → H2O + 6-methyl-trans-oct-2-enoyl-ACP | cytosol | 4.2.1.0 | - | -
rxn05434_c0: 6-methyl-trans-oct-2-enoyl-ACP:NAD+ oxidoreductase (A-specific) | NADH + H+ + 6-methyl-trans-oct-2-enoyl-ACP → NAD + 6-methyl-octanoyl-ACP | cytosol | 1.3.1.0 | - | -
rxn05367_c0: 6-methyl-octanoyl-ACP:malonyl-[acyl-carrier-protein] C-acyltransferase (decarboxylating) | Malonyl-acyl-carrierprotein- + 6-methyl-octanoyl-ACP → CO2 + ACP + 8-methyl-3-oxo-decanoyl-ACP | cytosol | 2.3.1.0 | - | -
rxn05368_c0: 8-methyl-3-oxo-decanoyl-ACP:NADP+ oxidoreductase | NADPH + H+ + 8-methyl-3-oxo-decanoyl-ACP ⇌ NADP + 8-methyl-3-hydroxy-decanoyl-ACP | cytosol | 1.1.1.0 | NATGR_RS08610 and NATGR_RS05670 and NATGR_RS13110 and NATGR_RS12545 and NATGR_RS10080 and NATGR_RS15855 and NATGR_RS01775 and NATGR_RS02045 | -
rxn05369_c0: 8-methyl-3-hydroxy-decanoyl-ACP hydro-lyase | 8-methyl-3-hydroxy-decanoyl-ACP → H2O + 8-methyl-trans-dec-2-enoyl-ACP | cytosol | 4.2.1.0 | - | -
rxn05435_c0: 8-methyl-trans-dec-2-enoyl-ACP:NAD+ oxidoreductase (A-specific) | NADH + H+ + 8-methyl-trans-dec-2-enoyl-ACP → NAD + 8-methyl-decanoyl-ACP | cytosol | 1.3.1.0 | - | -
rxn05371_c0: 8-methyl-decanoyl-ACP:malonyl-[acyl-carrier-protein] C-acyltransferase (decarboxylating) | Malonyl-acyl-carrierprotein- + 8-methyl-decanoyl-ACP → CO2 + ACP + 10-methyl-3-oxo-dodecanoyl-ACP | cytosol | 2.3.1.0 | - | -
rxn05372_c0: 10-methyl-3-oxo-dodecanoyl-ACP:NADP+ oxidoreductase | NADPH + H+ + 10-methyl-3-oxo-dodecanoyl-ACP ⇌ NADP + 10-methyl-3-hydroxy-dodecanoyl-ACP | cytosol | 1.1.1.0 | NATGR_RS08610 and NATGR_RS05670 and NATGR_RS13110 and NATGR_RS12545 and NATGR_RS10080 and NATGR_RS15855 and NATGR_RS01775 and NATGR_RS02045 | -
rxn05373_c0: 10-methyl-3-hydroxy-dodecanoyl-ACP hydro-lyase | 10-methyl-3-hydroxy-dodecanoyl-ACP → H2O + 10-methyl-trans-dodec-2-enoyl-ACP | cytosol | 4.2.1.0 | - | -
rxn05436_c0: 10-methyl-trans-dodec-2-enoyl-ACP:NAD+ oxidoreductase (A-specific) | NADH + H+ + 10-methyl-trans-dodec-2-enoyl-ACP → NAD + 10-methyl-dodecanoyl-ACP | cytosol | 1.3.1.0 | - | -
rxn05375_c0: 10-methyl-dodecanoyl-ACP:malonyl-[acyl-carrier-protein] C-acyltransferase (decarboxylating) | Malonyl-acyl-carrierprotein- + 10-methyl-dodecanoyl-ACP → CO2 + ACP + 12-methyl-3-oxo-tetra-decanoyl-ACP | cytosol | 2.3.1.0 | - | -
rxn05376_c0: 12-methyl-3-oxo-tetra-decanoyl-ACP:NADP+ oxidoreductase | NADPH + H+ + 12-methyl-3-oxo-tetra-decanoyl-ACP ⇌ NADP + 12-methyl-3-hydroxy-tetra-decanoyl-ACP | cytosol | 1.1.1.0 | NATGR_RS08610 and NATGR_RS05670 and NATGR_RS13110 and NATGR_RS12545 and NATGR_RS10080 and NATGR_RS15855 and NATGR_RS01775 and NATGR_RS02045 | -
rxn05377_c0: 12-methyl-3-hydroxy-tetra-decanoyl-ACP hydro-lyase | 12-methyl-3-hydroxy-tetra-decanoyl-ACP → H2O + 12-methyl-trans-tetra-dec-2-enoyl-ACP | cytosol | 4.2.1.0 | - | -
rxn05437_c0: 12-methyl-trans-tetra-dec-2-enoyl-ACP:NAD+ oxidoreductase (A-specific) | NADH + H+ + 12-methyl-trans-tetra-dec-2-enoyl-ACP → NAD + 12-methyl-tetra-decanoyl-ACP | cytosol | 1.3.1.0 | - | -
rxn05379_c0: 12-methyl-tetra-decanoyl-ACP:malonyl-[acyl-carrier-protein] C-acyltransferase (decarboxylating) | Malonyl-acyl-carrierprotein- + 12-methyl-tetra-decanoyl-ACP → CO2 + ACP + 14-methyl-3-oxo-hexa-decanoyl-ACP | cytosol | 2.3.1.0 | - | -
rxn05380_c0: 14-methyl-3-oxo-hexa-decanoyl-ACP:NADP+ oxidoreductase | NADPH + H+ + 14-methyl-3-oxo-hexa-decanoyl-ACP ⇌ NADP + 14-methyl-3-hydroxy-hexa-decanoyl-ACP | cytosol | 1.1.1.0 | NATGR_RS08610 and NATGR_RS13110 and NATGR_RS05670 and NATGR_RS10080 and NATGR_RS15855 and NATGR_RS12545 and NATGR_RS01775 and NATGR_RS02045 | -
rxn05381_c0: 14-methyl-3-hydroxy-hexa-decanoyl-ACP hydro-lyase | 14-methyl-3-hydroxy-hexa-decanoyl-ACP → H2O + 14-methyl-trans-hexa-dec-2-enoyl-ACP | cytosol | 4.2.1.0 | - | -
rxn05438_c0: 14-methyl-trans-hexa-dec-2-enoyl-ACP:NAD+ oxidoreductase (A-specific) | NADH + H+ + 14-methyl-trans-hexa-dec-2-enoyl-ACP → NAD + 14-methyl-hexa-decanoyl-ACP | cytosol | 1.3.1.0 | - | -
rxn05452_c0: 14-methyl-hexa-decanoyl-ACP:[acyl-carrier-protein] transferase | CoA + 2 H+ + 14-methyl-hexa-decanoyl-ACP → fa12coa + ACP | cytosol | 2.3.1.0 | - | -
rxn05405_c0: 15-methyl-3-oxo-hexa-decanoyl-ACP:NADP+ oxidoreductase | NADPH + H+ + 15-methyl-3-oxo-hexa-decanoyl-ACP ⇌ NADP + 15-methyl-3-hydroxy-hexa-decanoyl-ACP | cytosol | 1.1.1.0 | NATGR_RS08610 and NATGR_RS05670 and NATGR_RS13110 and NATGR_RS12545 and NATGR_RS10080 and NATGR_RS15855 and NATGR_RS01775 and NATGR_RS02045 | -
rxn05406_c0: 15-methyl-3-hydroxy-hexa-decanoyl-ACP hydro-lyase | 15-methyl-3-hydroxy-hexa-decanoyl-ACP → H2O + 15-methyl-trans-hexa-dec-2-enoyl-ACP | cytosol | 4.2.1.0 | - | -
rxn05444_c0: 15-methyl-trans-hexa-dec-2-enoyl-ACP:NAD+ oxidoreductase (A-specific) | NADH + H+ + 15-methyl-trans-hexa-dec-2-enoyl-ACP → NAD + 15-methyl-hexa-decanoyl-ACP | cytosol | 1.3.1.0 | - | -
rxn05454_c0: 15-methyl-hexa-decanoyl-ACP:[acyl-carrier-protein] transferase | CoA + 2 H+ + 15-methyl-hexa-decanoyl-ACP → fa11coa + ACP | cytosol | 2.3.1.0 | - | -
rxn07438_c0: peptide-methionine:thioredoxin-disulfide S-oxidoreductase | H2O + trdox + Peptide-L-methionine ⇌ trdrd + Peptide-L-methionine (R)-S-oxide | cytosol | 1.8.4.12 | msrB | -
rxn09296_c0: hydrogen peroxide reductase (thioredoxin) | H2O2 + trdrd → 2 H2O + trdox | cytosol | 1.11.1.- | trxA and trxA and NATGR_RS15180 and NATGR_RS09850 | -
rxn02185_c0: 2-Acetolactate pyruvate-lyase (carboxylating) | TPP + ALCTT ⇌ Pyruvate + 2-Hydroxyethyl-ThPP | cytosol | 2.2.1.6 | NATGR_RS06055 and ilvN and NATGR_RS04335 and ilvB | -
rxn03194_c0: (S)-2-Aceto-2-hydroxybutanoate pyruvate-lyase (carboxylating) | 2-Oxobutyrate + 2-Hydroxyethyl-ThPP ⇌ TPP + 2-Aceto-2-hydroxybutanoate | cytosol | 2.2.1.6 | ilvN and NATGR_RS06055 and NATGR_RS04335 and ilvB | -